Photosynthesis > photophosphorylation > photosystem II > photosynthetic acclimation > non-photochemical quenching (NPQ) > qH-type antenna quenching > NPQ-regulatory lipocalin (LCNP)
Durio zibethinus, MapMan bin assignment (PLAZA 5.0)

Identifier: 1.1.1.5.3.2.1
Parent bin: Photosynthesis > photophosphorylation > photosystem II > photosynthetic acclimation > non-photochemical quenching (NPQ) > qH-type antenna quenching

Genes assigned to this bin (1):
- Duzib213G0630
